L-methionine biosynthesis via de novo pathway in Methanosphaerula palustris E1-9c

Class: Amino-acid biosynthesis. Proteins placed by automatic annotation (unreviewed entries).

Sub-pathway: L-homoserine from L-aspartate
Step 1 of 3: aspartate kinase (EC 2.7.2.4). Genes: Mpal_0401 (B8GJX1)
  L-aspartate + ATP = 4-phospho-L-aspartate + ADP [RHEA:23776]

Sub-pathway: O-acetyl-L-homoserine from L-homoserine
Step 1 of 1: homoserine O-acetyltransferase (EC 2.3.1.31). Genes: metXA (Mpal_1161, B8GH99)
  L-homoserine + acetyl-CoA = O-acetyl-L-homoserine + CoA [RHEA:13701]

Not placed at a step:
Other members. Genes: Mpal_1993 (B8GDE5), Mpal_1999 (B8GDF1)
